# Chloroalkane and chloroalkene degradation - Lysobacter antibioticus ATCC 29479
KEGG pathway laq00625
Organism: Lysobacter antibioticus ATCC 29479 (Prokaryotes > Bacteria > other Gammaproteobacteria > Lysobacter)
Projected from a reference pathway through KEGG orthologs, so not all of it need apply to this organism.
Class: Metabolism > Xenobiotics biodegradation and metabolism

Reactions
* 1,2-Dichloroethane => 2-Chloroethanol. 1,2-Dichloroethane + H2O <=> 2-Chloroethanol + Hydrochloric acid (R05284, EC 3.8.1.5). Catalysed by haloalkane dehalogenase: linB (GLA29479_2842).
* trans-1,3-Dichloropropene => trans-3-Chloro-2-propene-1-ol. trans-1,3-Dichloropropene + H2O <=> trans-3-Chloro-2-propene-1-ol + Hydrochloric acid (R05367, EC 3.8.1.5). Catalysed by haloalkane dehalogenase: linB.
* trans-3-Chloro-2-propene-1-ol => trans-3-Chloroallyl aldehyde. trans-3-Chloro-2-propene-1-ol + NAD+ <=> trans-3-Chloroallyl aldehyde + NADH + H+ (R05233, EC 1.1.1.1). Catalysed by S-(hydroxymethyl)glutathione dehydrogenase / alcohol dehydrogenase: GLA29479_2590.
* cis-1,3-Dichloropropene => cis-3-Chloro-2-propene-1-ol. cis-1,3-Dichloropropene + H2O <=> cis-3-Chloro-2-propene-1-ol + Hydrochloric acid (R05368, EC 3.8.1.5). Catalysed by haloalkane dehalogenase: linB.
* cis-3-Chloro-2-propene-1-ol => cis-3-Chloroallyl aldehyde. cis-3-Chloro-2-propene-1-ol + NAD+ <=> cis-3-Chloroallyl aldehyde + NADH + H+ (R05234, EC 1.1.1.1). Catalysed by S-(hydroxymethyl)glutathione dehydrogenase / alcohol dehydrogenase: GLA29479_2590.
